A KEGG organism pathway
Organism: Frankia casuarinae (Prokaryotes > Bacteria > Actinomycetota > Frankia)
Derived from the reference map by orthology, which does not show that the pathway is active here.

## Reaction sequence 1
1. Propanoyl-CoA => (S)-Methylmalonyl-CoA. ATP + Propanoyl-CoA + HCO3- <=> ADP + Orthophosphate + (S)-Methylmalonyl-CoA (R01859, EC 6.4.1.3). Catalysed by acetyl-CoA/propionyl-CoA/long-chain acyl-CoA carboxylase, biotin carboxylase, biotin carboxyl carrier protein: Francci3_0698; acetyl-CoA/propionyl-CoA carboxylase carboxyl transferase subunit: Francci3_3485; propionyl-CoA/long-chain acyl-CoA carboxylase carboxyl transferase subunit: Francci3_0700.
2. (S)-Methylmalonyl-CoA => (R)-Methylmalonyl-CoA. (R)-Methylmalonyl-CoA <=> (S)-Methylmalonyl-CoA (R02765, EC 5.1.99.1). Catalysed by methylmalonyl-CoA/ethylmalonyl-CoA epimerase: Francci3_2781.
3. (R)-Methylmalonyl-CoA <=> Succinyl-CoA (R00833, EC 5.4.99.2). Catalysed by methylmalonyl-CoA mutase: Francci3_3005, Francci3_3006.

## Reaction sequence 2 (genes listed for only part of it)
1. Acetyl-CoA + Oxaloacetate <=> Citrate. Citrate + CoA <=> Acetyl-CoA + H2O + Oxaloacetate (R00351, EC 2.3.3.1). Catalysed by citrate synthase: Francci3_0081, Francci3_0083.
2. Citrate <=> cis-Aconitate. Citrate <=> cis-Aconitate + H2O (R01325, EC 4.2.1.3). Catalysed by aconitate hydratase: Francci3_1312.
3. cis-Aconitate <=> Isocitrate. Isocitrate <=> cis-Aconitate + H2O (R01900, EC 4.2.1.3). Catalysed by aconitate hydratase: Francci3_1312.
4. Isocitrate => Glyoxylate. Reaction R00479. No gene is listed for this step.
5. Acetyl-CoA + Glyoxylate => (S)-Malate. (S)-Malate + CoA <=> Acetyl-CoA + H2O + Glyoxylate (R00472, EC 2.3.3.9). Catalysed by malate synthase: Francci3_1228. Alternatively: L-Malyl-CoA <=> Acetyl-CoA + Glyoxylate (R00473, EC 4.1.3.24). Catalysed by malyl-CoA/(S)-citramalyl-CoA lyase: Francci3_2805. Then: L-Malyl-CoA + H2O <=> (S)-Malate + CoA (R10612). No gene is listed for this reaction.
6. (S)-Malate <=> Oxaloacetate. (S)-Malate + NAD+ <=> Oxaloacetate + NADH + H+ (R00342, EC 1.1.1.37). Catalysed by malate dehydrogenase: Francci3_3441.

## Further reactions
Acetyl-CoA => Acetoacetyl-CoA. 2 Acetyl-CoA <=> CoA + Acetoacetyl-CoA (R00238, EC 2.3.1.9). Catalysed by acetyl-CoA C-acetyltransferase: Francci3_4451, Francci3_3687, Francci3_2244, Francci3_2502.
(2S)-Ethylmalonyl-CoA <=> (2R)-Ethylmalonyl-CoA (R09979, EC 5.1.99.1). Catalysed by methylmalonyl-CoA/ethylmalonyl-CoA epimerase: Francci3_2781.
(2R)-Ethylmalonyl-CoA <=> (2S)-Methylsuccinyl-CoA (R09292, EC 5.4.99.63). Catalysed by ethylmalonyl-CoA mutase: Francci3_2169.
L-erythro-3-Methylmalyl-CoA => Propanoyl-CoA + Glyoxylate. Propanoyl-CoA + Glyoxylate <=> L-erythro-3-Methylmalyl-CoA (R00934, EC 4.1.3.24). Catalysed by malyl-CoA/(S)-citramalyl-CoA lyase: Francci3_2805.
2-Phosphoglycolate => Glycolate. 2-Phosphoglycolate + H2O <=> Glycolate + Orthophosphate (R01334, EC 3.1.3.18). Catalysed by phosphoglycolate phosphatase: Francci3_4428; phosphoglycolate phosphatase: Francci3_4396.
Glycolate + Oxygen <=> Glyoxylate + Hydrogen peroxide (R00475, EC 1.1.3.15). Catalysed by glycolate dehydrogenase FAD-linked subunit: Francci3_2414.
Hydrogen peroxide => Oxygen. 2 Hydrogen peroxide <=> Oxygen + 2 H2O (R00009, EC 1.11.1.6). Catalysed by catalase: Francci3_2949.
Glycine => L-Serine. 5,10-Methylenetetrahydrofolate + Glycine + H2O <=> Tetrahydrofolate + L-Serine (R00945, EC 2.1.2.1). Catalysed by glycine hydroxymethyltransferase: Francci3_0624, Francci3_3717.
Glycine => Ammonia. Glycine + Tetrahydrofolate + NAD+ <=> 5,10-Methylenetetrahydrofolate + Ammonia + CO2 + NADH + H+ (R01221, EC 1.4.1.27). Catalysed by glycine cleavage system P protein (glycine dehydrogenase): Francci3_4065; dihydrolipoyl dehydrogenase: Francci3_3134; glycine cleavage system T protein (aminomethyltransferase): Francci3_3132; glycine cleavage system H protein: Francci3_1467.
2-Oxoglutarate + Glyoxylate => 2-Hydroxy-3-oxoadipate. 2-Hydroxy-3-oxoadipate + CO2 <=> 2-Oxoglutarate + Glyoxylate (R00474, EC 2.2.1.5). Catalysed by multifunctional 2-oxoglutarate metabolism enzyme: Francci3_3748.
Glycolate => Glyoxylate. Glycolate + Acceptor <=> Glyoxylate + Reduced acceptor (R00476, EC 1.1.99.14). Catalysed by glycolate dehydrogenase FAD-linked subunit: Francci3_2414.
L-Glutamate => L-Glutamine. ATP + L-Glutamate + Ammonia <=> ADP + Orthophosphate + L-Glutamine (R00253, EC 6.3.1.2). Catalysed by glutamine synthetase: Francci3_0315, Francci3_3142, Francci3_3143, Francci3_3145, Francci3_4059.
D-Glycerate => 2-Phospho-D-glycerate. D-Glycerate + ATP <=> 2-Phospho-D-glycerate + ADP (R08572, EC 2.7.1.165). Catalysed by glycerate 2-kinase: Francci3_4457.
Acetate => Acetyl-CoA. ATP + Acetate + CoA <=> AMP + Diphosphate + Acetyl-CoA (R00235, EC 6.2.1.1). Catalysed by acetyl-CoA synthetase: Francci3_4026, Francci3_3663.

Name of this pathway: Glyoxylate and dicarboxylate metabolism - Frankia casuarinae
KEGG pathway fra00630
Class: Metabolism > Carbohydrate metabolism

## Modules complete in this genome
Propanoyl-CoA metabolism, propanoyl-CoA => succinyl-CoA (M00741)
Glycine cleavage system (M00621)
